MapMan bin: Coenzyme metabolism > pyridoxalphosphate biosynthesis
Species: Zea mays
Database: MapMan bin assignment (PLAZA 5.0)
Identifier: 7.7
Parent bin: Coenzyme metabolism
Child terms with annotated genes: Coenzyme metabolism > pyridoxalphosphate biosynthesis > pyridoxal 5'-phosphate synthase complex (3); Coenzyme metabolism > pyridoxalphosphate biosynthesis > salvage biosynthetic pathway (1)

Coenzyme metabolism > pyridoxalphosphate biosynthesis > pyridoxal 5'-phosphate synthase complex (3):
LOC100272732 LOC100280630 SMK2

Coenzyme metabolism > pyridoxalphosphate biosynthesis > salvage biosynthetic pathway (1):
- LOC100283562 (pyridoxal kinase)
